Arginine biosynthesis - Microbispora hainanensis
KEGG pathway mhai00220
Organism: Microbispora hainanensis (Prokaryotes > Bacteria > Actinomycetota > Microbispora)
Projected from a reference pathway through KEGG orthologs, so not all of it need apply to this organism.
Class: Metabolism > Amino acid metabolism

## Ornithine biosynthesis, glutamate => ornithine (module M00028, complete in this genome)
(1) L-Glutamate => N-Acetyl-L-glutamate. Acetyl-CoA + L-Glutamate <=> CoA + N-Acetyl-L-glutamate (R00259, EC 2.3.1.1). Catalysed by amino-acid N-acetyltransferase: OHB01_08185; glutamate N-acetyltransferase / amino-acid N-acetyltransferase: argJ (OHB01_34950).
(2) N-Acetyl-L-glutamate => N-Acetyl-L-glutamate 5-phosphate. ATP + N-Acetyl-L-glutamate <=> ADP + N-Acetyl-L-glutamate 5-phosphate (R02649, EC 2.7.2.8). Catalysed by acetylglutamate kinase: argB (OHB01_34945).
(3) N-Acetyl-L-glutamate 5-phosphate => N-Acetyl-L-glutamate 5-semialdehyde. N-Acetyl-L-glutamate 5-semialdehyde + Orthophosphate + NADP+ <=> N-Acetyl-L-glutamate 5-phosphate + NADPH + H+ (R03443, EC 1.2.1.38). Catalysed by N-acetyl-gamma-glutamyl-phosphate reductase: argC (OHB01_34955).
(4) N-Acetyl-L-glutamate 5-semialdehyde => N-Acetylornithine. N-Acetylornithine + 2-Oxoglutarate <=> N-Acetyl-L-glutamate 5-semialdehyde + L-Glutamate (R02283, EC 2.6.1.11). Catalysed by acetylornithine/N-succinyldiaminopimelate aminotransferase: OHB01_34940.
(5) N-Acetylornithine => L-Ornithine. N-Acetylornithine + H2O <=> Acetate + L-Ornithine (R00669, EC 3.5.1.16). Catalysed by acetylornithine deacetylase: OHB01_22895. Alternatively: N-Acetylornithine + L-Glutamate <=> L-Ornithine + N-Acetyl-L-glutamate (R02282, EC 2.3.1.35). Catalysed by glutamate N-acetyltransferase / amino-acid N-acetyltransferase: argJ.

## Ornithine-ammonia cycle (module M00978, complete in this genome)
(1) Ammonia => L-Glutamine. ATP + L-Glutamate + Ammonia <=> ADP + Orthophosphate + L-Glutamine (R00253, EC 6.3.1.2). Catalysed by glutamine synthetase: OHB01_14675, OHB01_20340, glnA (OHB01_23190), glnA (OHB01_23290), OHB01_32085.
(2) L-Glutamine => Carbamoyl phosphate. 2 ATP + L-Glutamine + HCO3- + H2O <=> 2 ADP + Orthophosphate + L-Glutamate + Carbamoyl phosphate (R00575, EC 6.3.5.5). Catalysed by carbamoyl-phosphate synthase large subunit: carB (OHB01_23885); carbamoyl-phosphate synthase small subunit: carA (OHB01_23880).
(3) Carbamoyl phosphate => L-Citrulline. Carbamoyl phosphate + L-Ornithine <=> Orthophosphate + L-Citrulline (R01398, EC 2.1.3.3). Catalysed by ornithine carbamoyltransferase: argF (OHB01_34935).
(4) L-Citrulline => N-(L-Arginino)succinate. ATP + L-Citrulline + L-Aspartate <=> AMP + Diphosphate + N-(L-Arginino)succinate (R01954, EC 6.3.4.5). Catalysed by argininosuccinate synthase: argG (OHB01_10365).
(5) N-(L-Arginino)succinate => L-Arginine. N-(L-Arginino)succinate <=> Fumarate + L-Arginine (R01086, EC 4.3.2.1). Catalysed by argininosuccinate lyase: argH (OHB01_34925).
(6) L-Arginine => CO2 + Ammonia. L-Arginine + 2 H2O <=> L-Ornithine + CO2 + 2 Ammonia (R13308, EC 3.5.3.27). Catalysed by arginine dihydrolase: OHB01_22350.

## Further reactions
N-Acetyl-L-citrulline => L-Citrulline. N-Acetyl-L-citrulline + H2O <=> Acetate + L-Citrulline (R09107, EC 3.5.1.16). Catalysed by acetylornithine deacetylase: OHB01_22895.
L-Glutamate <=> Ammonia. L-Glutamate + NAD+ + H2O <=> 2-Oxoglutarate + Ammonia + NADH + H+ (R00243, EC 1.4.1.2, 1.4.1.3). Catalysed by glutamate dehydrogenase (NAD(P)+): OHB01_22335; glutamate dehydrogenase: OHB01_18120.
Ammonia <=> Carbamoyl phosphate. ATP + Ammonia + HCO3- <=> ADP + Carbamoyl phosphate + H2O (R00150, EC 2.7.2.2). Catalysed by carbamate kinase: OHB01_37305.
L-Glutamate <=> Ammonia. L-Glutamate + NADP+ + H2O <=> 2-Oxoglutarate + Ammonia + NADPH + H+ (R00248, EC 1.4.1.3, 1.4.1.4). Catalysed by glutamate dehydrogenase (NAD(P)+): OHB01_22335; glutamate dehydrogenase (NADP+): gdhA (OHB01_36520).
L-Arginine <=> L-Citrulline. L-Arginine + H2O <=> L-Citrulline + Ammonia (R00552, EC 3.5.3.6). Catalysed by arginine deiminase: OHB01_23855.
L-Glutamine => Ammonia. L-Glutamine + H2O <=> L-Glutamate + Ammonia (R00256, EC 3.5.1.2, 6.3.5.5). Catalysed by carbamoyl-phosphate synthase large subunit: carB; carbamoyl-phosphate synthase small subunit: carA; phosphoribosylformylglycinamidine synthase subunit PurQ / glutaminase: purQ (OHB01_06820).
Urea <=> Urea-1-carboxylate. ATP + Urea + HCO3- <=> ADP + Orthophosphate + Urea-1-carboxylate (R00774, EC 6.3.4.6). Catalysed by urea/guanidine carboxylase: OHB01_35810.
Urea-1-carboxylate => CO2. Urea-1-carboxylate + H2O <=> 2 CO2 + 2 Ammonia (R00005, EC 3.5.1.54). Catalysed by allophanate hydrolase: atzF (OHB01_35805).
Urea => Ammonia + HCO3-. Urea + 2 H2O <=> HCO3- + 2 Ammonia (R13420, EC 3.5.1.5). Catalysed by urease subunit alpha: OHB01_22225; urease subunit beta: OHB01_22230; urease subunit gamma: OHB01_22235.
2-Oxoglutarate => L-Glutamate. L-Aspartate + 2-Oxoglutarate <=> Oxaloacetate + L-Glutamate (R00355, EC 2.6.1.1). Catalysed by aspartate aminotransferase: OHB01_15885.

## Modules complete in this genome
Ornithine biosynthesis, glutamate => ornithine (M00028)
Arginine biosynthesis, ornithine => arginine (M00844)
Ornithine-ammonia cycle (M00978)
